A KEGG organism pathway
Organism: Ruminococcus albus (Prokaryotes > Bacteria > Clostridia > Ruminococcus)
Derived from the reference map by orthology, which does not show that the pathway is active here.

Reaction sequence 1 (genes listed for only part of it):
Step 1: GTP => 2,5-Diamino-6-(5-phospho-D-ribosylamino)pyrimidin-4(3H)-one. GTP + 4 H2O <=> Formate + 2,5-Diamino-6-(5-phospho-D-ribosylamino)pyrimidin-4(3H)-one + 2 Orthophosphate (R00425, EC 3.5.4.25). Catalysed by 3,4-dihydroxy 2-butanone 4-phosphate synthase / GTP cyclohydrolase II: Rumal_1620.
Step 2: 2,5-Diamino-6-(5-phospho-D-ribosylamino)pyrimidin-4(3H)-one => 5-Amino-6-(5'-phosphoribosylamino)uracil. 2,5-Diamino-6-(5-phospho-D-ribosylamino)pyrimidin-4(3H)-one + H2O <=> 5-Amino-6-(5'-phosphoribosylamino)uracil + Ammonia (R03459, EC 3.5.4.26). Catalysed by diaminohydroxyphosphoribosylaminopyrimidine deaminase / 5-amino-6-(5-phosphoribosylamino)uracil reductase: Rumal_1618.
Step 3: 5-Amino-6-(5'-phosphoribosylamino)uracil => 5-Amino-6-(5'-phospho-D-ribitylamino)uracil. 5-Amino-6-(5'-phospho-D-ribitylamino)uracil + NADP+ <=> 5-Amino-6-(5'-phosphoribosylamino)uracil + NADPH + H+ (R03458, EC 1.1.1.193). Catalysed by diaminohydroxyphosphoribosylaminopyrimidine deaminase / 5-amino-6-(5-phosphoribosylamino)uracil reductase: Rumal_1618.
Step 4: 5-Amino-6-(5'-phospho-D-ribitylamino)uracil => 5-Amino-6-(1-D-ribitylamino)uracil. Reaction R07280. No gene is listed for this step.
Step 5: New starting compound: D-Ribulose 5-phosphate => L-3,4-Dihydroxybutan-2-one 4-phosphate. D-Ribulose 5-phosphate <=> L-3,4-Dihydroxybutan-2-one 4-phosphate + Formate (R07281, EC 4.1.99.12). Catalysed by 3,4-dihydroxy 2-butanone 4-phosphate synthase / GTP cyclohydrolase II: Rumal_1620.
Step 6: 5-Amino-6-(1-D-ribitylamino)uracil + L-3,4-Dihydroxybutan-2-one 4-phosphate => 6,7-Dimethyl-8-(D-ribityl)lumazine. 5-Amino-6-(1-D-ribitylamino)uracil + L-3,4-Dihydroxybutan-2-one 4-phosphate <=> 6,7-Dimethyl-8-(D-ribityl)lumazine + 2 H2O + Orthophosphate (R04457, EC 2.5.1.78). Catalysed by 6,7-dimethyl-8-ribityllumazine synthase: Rumal_1621.
Step 7: 6,7-Dimethyl-8-(D-ribityl)lumazine => Riboflavin. 2 6,7-Dimethyl-8-(D-ribityl)lumazine <=> Riboflavin + 5-Amino-6-(1-D-ribitylamino)uracil (R00066, EC 2.5.1.9). Catalysed by riboflavin synthase: Rumal_1619.
Step 8: Riboflavin => FMN. ATP + Riboflavin <=> ADP + FMN (R00549, EC 2.7.1.26). Catalysed by riboflavin kinase / FMN adenylyltransferase: Rumal_3018.
Step 9: FMN => FAD. ATP + FMN <=> Diphosphate + FAD (R00161, EC 2.7.7.2). Catalysed by riboflavin kinase / FMN adenylyltransferase: Rumal_3018.

Further reactions:
- Dimethylallyl diphosphate => Dimethylallyl phosphate. Dimethylallyl diphosphate + H2O <=> Dimethylallyl phosphate + Orthophosphate (R12896, EC 3.6.1.-). Catalysed by ADP-ribose diphosphatase: Rumal_3134.

Compounds on the reference map, across all species:
FAD; GTP; FMN; D-Ribulose 5-phosphate; Dimethylallyl diphosphate; Riboflavin; Ribitol; Reduced riboflavin; 5-Amino-6-(5'-phosphoribosylamino)uracil; 2,5-Diamino-6-(5-phospho-D-ribosylamino)pyrimidin-4(3H)-one; FADH2; Prenol; Lumichrome; Reduced FMN; Dimethylbenzimidazole; 6,7-Dimethyl-8-(D-ribityl)lumazine; 5-Amino-6-(5'-phospho-D-ribitylamino)uracil; 5-Amino-6-(1-D-ribitylamino)uracil; 7-Hydroxy-6-methyl-8-ribityllumazine; L-3,4-Dihydroxybutan-2-one 4-phosphate; 2-Amino-5-formylamino-6-(5-phospho-D-ribosylamino)pyrimidin-4(3H)-one; 2,5-Diamino-6-(5-phospho-D-ribitylamino)pyrimidin-4(3H)-one; Dimethylallyl phosphate; Prenylated FMNH2

Name of this pathway: Riboflavin metabolism - Ruminococcus albus
KEGG pathway ral00740
Class: Metabolism > Metabolism of cofactors and vitamins

Related pathways:
- Pentose phosphate pathway; Pentose and glucuronate interconversions; Purine metabolism; Porphyrin metabolism; Terpenoid backbone biosynthesis
